EMBL GEMs Amycolatopsis nigrescens CSC17Ta 90: Transport
Organism: Amycolatopsis nigrescens CSC17Ta 90
88 reactions and 73 genes.
The model file names no subsystems; reactions are grouped by the subsystem or pathway that their identifiers have in BiGG, VMH, KEGG or MetaCyc, so a group may be only a fragment of its pathway.

1. L arabinitol transport via passive diffusion
   L Arabinitol [extracellular space] ⇌ L Arabinitol [cytosol]

2. ACYSBMNt
   Acetyl-cystine-bimane [cytosol] ⇌ Acetyl-cystine-bimane [extracellular space]

3. Adenosine transport in via proton symport
   Adenosine [extracellular space] + H+ [extracellular space] → Adenosine [cytosol] + H+ [cytosol]
   Genes: WP_020666081.1

4. Agmatine/putrescine antiporter (periplasm)
   Putrescine [cytosol] + Agmatine [periplasm] ⇌ Agmatine [cytosol] + Putrescine [periplasm]
   Genes: WP_020667044.1

5. L-arabinose transport via ABC system, EC 3.6.3.17
   ATP [cytosol] + H2O [cytosol] + L-Arabinose [extracellular space] → ADP [cytosol] + L-Arabinose [cytosol] + H+ [cytosol] + Phosphate [cytosol]
   Genes: WP_051116281.1

6. L-arabinose transport via proton symport
   L-Arabinose [extracellular space] + H+ [extracellular space] ⇌ L-Arabinose [cytosol] + H+ [cytosol]
   Genes: WP_020672440.1 or WP_026361119.1

7. L asparagine reversible transport via proton symport
   L-Asparagine [extracellular space] + H+ [extracellular space] ⇌ L-Asparagine [cytosol] + H+ [cytosol]
   Genes: WP_020671412.1

8. Beta Alanine transport in via proton symport
   Beta-Alanine [extracellular space] + H+ [extracellular space] → Beta-Alanine [cytosol] + H+ [cytosol]
   Genes: WP_051116620.1

9. BMNt
   Bimane [cytosol] ⇌ Bimane [extracellular space]

10. Butanesulfonate transport via ABC system
   ATP [cytosol] + H2O [cytosol] + Butanesulfonate [extracellular space] → ADP [cytosol] + H+ [cytosol] + Phosphate [cytosol] + Butanesulfonate [cytosol]

11. Choline transport via ABC system
   ATP [cytosol] + H2O [cytosol] + Choline [extracellular space] → ADP [cytosol] + Choline [cytosol] + H+ [cytosol] + Phosphate [cytosol]
   Genes: WP_020670546.1 and WP_020670547.1 and WP_020670548.1 and WP_020670549.1

12. Chloride transport via proton antiport (2:1) (periplasm)
   H+ [cytosol] + 2 Chloride [extracellular space] ⇌ 2 Chloride [cytosol] + H+ [extracellular space]

13. Cobalt (Co+2) transport via diffusion (extracellular to cytoplasm)
   Co2+ [cytosol] ⇌ Co2+ [extracellular space]
   Genes: WP_026360289.1

14. Cytosine transport in via proton symport
   Cytosine [extracellular space] + H+ [extracellular space] → Cytosine [cytosol] + H+ [cytosol]
   Genes: WP_020666081.1

15. D-alanine transport via proton symport
   D-Alanine [extracellular space] + H+ [extracellular space] ⇌ D-Alanine [cytosol] + H+ [cytosol]
   Genes: WP_020667044.1 or WP_051116383.1

16. Dipeptide transport via ABC system  cgly
   ATP [cytosol] + H2O [cytosol] + Cys-Gly [extracellular space] → ADP [cytosol] + Cys-Gly [cytosol] + H+ [cytosol] + Phosphate [cytosol]
   Genes: WP_020667762.1 and WP_020670336.1 and WP_020670488.1 and WP_026360793.1

17. D-serine transport via proton symport
   H+ [extracellular space] + D-Serine [extracellular space] ⇌ H+ [cytosol] + D-Serine [cytosol]
   Genes: WP_020667044.1 or WP_051116383.1

18. Ethanesulfonate transport via ABC system
   ATP [cytosol] + H2O [cytosol] + Ethanesulfonate [extracellular space] → ADP [cytosol] + H+ [cytosol] + Phosphate [cytosol] + Ethanesulfonate [cytosol]

19. Iron (II) transport via ABC system
   ATP [cytosol] + H2O [cytosol] + Fe2+ [extracellular space] → ADP [cytosol] + Fe2+ [cytosol] + H+ [cytosol] + Phosphate [cytosol]
   Genes: WP_020672320.1 and WP_026361228.1

20. Iron (III) transport via ABC system, EC 3.6.3.30
   ATP [cytosol] + H2O [cytosol] + Fe3+ [extracellular space] → ADP [cytosol] + Fe3+ [cytosol] + H+ [cytosol] + Phosphate [cytosol]
   Genes: WP_020672320.1 and WP_026361228.1

21. Fumarate reversible transport via symport
   Fumarate [extracellular space] + H+ [extracellular space] ⇌ Fumarate [cytosol] + H+ [cytosol]
   Genes: WP_020666469.1 or WP_020670071.1

22. D galactose transport in via proton symport
   D-Galactose [extracellular space] + H+ [extracellular space] → D-Galactose [cytosol] + H+ [cytosol]
   Genes: WP_020670832.1 or WP_026361119.1

23. Galactitol transport via PEP:Pyr PTS
   Phosphoenolpyruvate [cytosol] + Galactitol [extracellular space] → Galactitol 1-phosphate [cytosol] + Pyruvate [cytosol]

24. D-galacturonate transport via proton symport, reversible
   D-Galacturonate [extracellular space] + H+ [extracellular space] ⇌ D-Galacturonate [cytosol] + H+ [cytosol]
   Genes: WP_051116614.1 or WP_084628173.1

25. D-glucose transport via ABC system, EC 3.6.3.17
   ATP [cytosol] + H2O [cytosol] + D-Glucose [extracellular space] → ADP [cytosol] + D-Glucose [cytosol] + H+ [cytosol] + Phosphate [cytosol]
   Genes: WP_020668041.1 and WP_020668042.1 and WP_020668043.1

26. D-gluconate transport via proton symport, reversible
   D-Gluconate [extracellular space] + H+ [extracellular space] ⇌ D-Gluconate [cytosol] + H+ [cytosol]
   Genes: WP_020672009.1

27. D-glucuronate transport via proton symport, reversible
   D-Glucuronate [extracellular space] + H+ [extracellular space] ⇌ D-Glucuronate [cytosol] + H+ [cytosol]
   Genes: WP_051116614.1 or WP_084628173.1

28. L-glutamine transport via ABC system, EC 3.6.3.21
   ATP [cytosol] + H2O [cytosol] + L-Glutamine [extracellular space] → ADP [cytosol] + L-Glutamine [cytosol] + H+ [cytosol] + Phosphate [cytosol]
   Genes: WP_020669942.1 and WP_020669943.1 and WP_020671632.1 and WP_026361088.1

29. L-glutamate transport via ABC system, EC 3.6.3.21
   ATP [cytosol] + H2O [cytosol] + L-Glutamate [extracellular space] → ADP [cytosol] + L-Glutamate [cytosol] + H+ [cytosol] + Phosphate [cytosol]
   Genes: WP_020669233.1 and WP_020669389.1

30. L glutamate transport via proton symport  reversible
   L-Glutamate [extracellular space] + H+ [extracellular space] ⇌ L-Glutamate [cytosol] + H+ [cytosol]
   Genes: WP_020668174.1

31. Glucan transport via ATP transporter
   ATP [cytosol] + H2O [cytosol] + Beta-1,3/1,4-glucan (Barley, n=6, Glc beta1->3,4 Glc) [extracellular space] → ADP [cytosol] + H+ [cytosol] + Phosphate [cytosol] + Beta-1,3/1,4-glucan (Barley, n=6, Glc beta1->3,4 Glc) [cytosol]

32. Glucan transport via ATP transporter
   ATP [cytosol] + H2O [cytosol] + Beta-1,3/1,4-glucan (Barley, n=4, Glc beta1->3,4 Glc) [extracellular space] → ADP [cytosol] + H+ [cytosol] + Phosphate [cytosol] + Beta-1,3/1,4-glucan (Barley, n=4, Glc beta1->3,4 Glc) [cytosol]

33. Na+/glutamate symport
   L-Glutamate [extracellular space] + Sodium [extracellular space] → L-Glutamate [cytosol] + Sodium [cytosol]
   Genes: WP_020668174.1

34. Glycine betaine transport via ABC system
   ATP [cytosol] + H2O [cytosol] + Glycine betaine [extracellular space] → ADP [cytosol] + Glycine betaine [cytosol] + H+ [cytosol] + Phosphate [cytosol]
   Genes: WP_020670546.1 and WP_020670547.1 and WP_020670548.1 and WP_020670549.1

35. Glycine betaine transport via proton symport, reversible
   Glycine betaine [extracellular space] + H+ [extracellular space] ⇌ Glycine betaine [cytosol] + H+ [cytosol]
   Genes: WP_020669000.1

36. Sn-Glycerol 3-phosphate transport via ABC system, EC 3.6.3.20
   ATP [cytosol] + H2O [cytosol] + Glycerol 3-phosphate [extracellular space] → ADP [cytosol] + Glycerol 3-phosphate [cytosol] + H+ [cytosol] + Phosphate [cytosol]
   Genes: (WP_020666020.1 and WP_020670064.1 and WP_020670884.1) or (WP_020666446.1 and WP_020666813.1 and WP_040405686.1 and WP_040407875.1)

37. Glycerol-3-phosphate : phosphate antiporter
   Phosphate [cytosol] + Glycerol 3-phosphate [extracellular space] → Glycerol 3-phosphate [cytosol] + Phosphate [extracellular space]
   Genes: WP_026360340.1

38. Glycogen transport in
   Glycogen [extracellular space] → Glycogen [cytosol]

39. Glycerol transport via uniport (facilitated diffusion)
   Glycerol [extracellular space] → Glycerol [cytosol]
   Genes: WP_020668183.1

40. Hexanesulfonate transport via ABC system
   ATP [cytosol] + H2O [cytosol] + Hexanesulfonate [extracellular space] → ADP [cytosol] + H+ [cytosol] + Phosphate [cytosol] + Hexanesulfonate [cytosol]

41. L histidine reversible transport via proton symport
   H+ [extracellular space] + L-Histidine [extracellular space] ⇌ H+ [cytosol] + L-Histidine [cytosol]
   Genes: WP_020667044.1

42. Ydroxyphenylacetate transport in via proton symporter
   H+ [extracellular space] + 4-Hydroxyphenylacetate [extracellular space] ⇌ H+ [cytosol] + 4-Hydroxyphenylacetate [cytosol]
   Genes: WP_020669155.1

43. Inosine transport in via proton symport
   H+ [extracellular space] + Inosine [extracellular space] → H+ [cytosol] + Inosine [cytosol]
   Genes: WP_020666081.1

44. Inositol transport in via proton symport
   H+ [extracellular space] + Myo-Inositol [extracellular space] ⇌ H+ [cytosol] + Myo-Inositol [cytosol]

45. Isethionate transport via ABC system
   ATP [cytosol] + H2O [cytosol] + Isethionate [extracellular space] → ADP [cytosol] + H+ [cytosol] + Phosphate [cytosol] + Isethionate [cytosol]

46. L LACt3
   L-Lactate [cytosol] + H+ [extracellular space] → H+ [cytosol] + L-Lactate [extracellular space]
   Genes: WP_040405698.1

47. Laminoribiose transport via ABC-transporter
   ATP [cytosol] + H2O [cytosol] + Laminaribiose [extracellular space] → ADP [cytosol] + H+ [cytosol] + Phosphate [cytosol] + Laminaribiose [cytosol]

48. L lysine transport out via proton antiport reversible
   L-Lysine [cytosol] + H+ [extracellular space] → H+ [cytosol] + L-Lysine [extracellular space]
   Genes: WP_020671873.1

49. L malate reversible transport via proton symport
   H+ [extracellular space] + L-Malate [extracellular space] ⇌ H+ [cytosol] + L-Malate [cytosol]
   Genes: WP_020666469.1 or WP_020670071.1

50. Malate transport via diffusion (periplasm to cytosol)
   H+ [periplasm] + L-Malate [periplasm] ⇌ H+ [cytosol] + L-Malate [cytosol]

51. Maltose transport via ABC system, EC 3.6.3.19
   ATP [cytosol] + H2O [cytosol] + Maltose [extracellular space] → ADP [cytosol] + H+ [cytosol] + Maltose [cytosol] + Phosphate [cytosol]
   Genes: WP_020668041.1 and WP_020668042.1 and WP_020668043.1

52. MALTHPabc
   ATP [cytosol] + H2O [cytosol] + Maltoheptaose [extracellular space] → ADP [cytosol] + H+ [cytosol] + Maltoheptaose [cytosol] + Phosphate [cytosol]
   Genes: WP_020668041.1 and WP_020668042.1 and WP_020668043.1

53. Magnesium transport in/out via permease (no H+)
   Magnesium [extracellular space] → Magnesium [cytosol]
   Genes: WP_020668050.1 or WP_026360289.1

54. Manganese transport in via proton symport
   H+ [extracellular space] + Mn2+ [extracellular space] → H+ [cytosol] + Mn2+ [cytosol]
   Genes: WP_020665899.1

55. Sodium proton antiporter (H:NA is 2)
   Sodium [cytosol] + 2 H+ [extracellular space] → 2 H+ [cytosol] + Sodium [extracellular space]
   Genes: WP_020669688.1

56. Nitrite transport out via proton antiport
   Nitrite [cytosol] + H+ [extracellular space] → H+ [cytosol] + Nitrite [extracellular space]
   Genes: WP_020672258.1

57. O-antigen unit (O5) translocase
   H+ [periplasm] + Undecaprenyl diphosphate galactose-rhamnose-mannose-abequose-acetyl [cytosol] → H+ [cytosol] + Undecaprenyl diphosphate galactose-rhamnose-mannose-abequose-acetyl [periplasm]

58. O-antigen unit (O5) translocase
   Undecaprenyl diphosphate galactose-rhamnose-mannose-abequose-acetyl [periplasm] → Undecaprenyl diphosphate galactose-rhamnose-mannose-abequose-acetyl [extracellular space]

59. Pdima translocase
   Phthiocerol dimycocerosate A (Mtb) [cytosol] → Phthiocerol dimycocerosate A (Mtb) [extracellular space]
   Genes: WP_020667927.1

60. L phenylalanine reversible transport via proton symport
   H+ [extracellular space] + L-Phenylalanine [extracellular space] ⇌ H+ [cytosol] + L-Phenylalanine [cytosol]
   Genes: WP_020667044.1

61. Phosphate transport via ABC system, EC 3.6.3.27
   ATP [cytosol] + H2O [cytosol] + Phosphate [extracellular space] → ADP [cytosol] + H+ [cytosol] + 2 Phosphate [cytosol]
   Genes: WP_020669464.1

62. Ppdima translocase
   Phenol phthiocerol dimycocerosate (Mtb) [cytosol] → Phenol phthiocerol dimycocerosate (Mtb) [extracellular space]
   Genes: WP_020667927.1

63. L-proline transport via ABC system
   ATP [cytosol] + H2O [cytosol] + L-Proline [extracellular space] → ADP [cytosol] + H+ [cytosol] + Phosphate [cytosol] + L-Proline [cytosol]
   Genes: WP_020670546.1 and WP_020670547.1 and WP_020670548.1 and WP_020670549.1

64. D-ribose transport via ABC system, EC 3.6.3.17
   ATP [cytosol] + H2O [cytosol] + D-Ribose [extracellular space] → ADP [cytosol] + H+ [cytosol] + Phosphate [cytosol] + D-Ribose [cytosol]
   Genes: WP_020668041.1 and WP_020668042.1 and WP_020668043.1

65. L serine reversible transport via proton symport
   H+ [extracellular space] + L-Serine [extracellular space] ⇌ H+ [cytosol] + L-Serine [cytosol]
   Genes: WP_020667044.1 or WP_051116383.1

66. SKMt2
   H+ [extracellular space] + Shikimate [extracellular space] ⇌ H+ [cytosol] + Shikimate [cytosol]
   Genes: WP_026360687.1

67. Sulfate transport in via proton symport
   H+ [extracellular space] + Sulfate [extracellular space] → H+ [cytosol] + Sulfate [cytosol]

68. Sulfur diffusion
   Sulfur [extracellular space] ⇌ Sulfur [cytosol]
   Genes: none (spontaneous)

69. Sulfoacetate transport via ABC system
   ATP [cytosol] + H2O [cytosol] + Sulfoacetate [extracellular space] → ADP [cytosol] + H+ [cytosol] + Phosphate [cytosol] + Sulfoacetate [cytosol]

70. Tartrate/succinate antiporter
   Succinate [cytosol] + L-tartrate [extracellular space] ⇌ L-tartrate [cytosol] + Succinate [extracellular space]
   Genes: WP_020669155.1

71. L threonine reversible transport via proton symport
   H+ [extracellular space] + L-Threonine [extracellular space] ⇌ H+ [cytosol] + L-Threonine [cytosol]
   Genes: WP_020669827.1

72. Trehalose  transport via ABC system
   ATP [cytosol] + H2O [cytosol] + Trehalose [extracellular space] → ADP [cytosol] + H+ [cytosol] + Phosphate [cytosol] + Trehalose [cytosol]
   Genes: WP_020668041.1 and WP_020668042.1 and WP_020668043.1

73. L tryptophan reversible transport via proton symport
   H+ [extracellular space] + L-Tryptophan [extracellular space] ⇌ H+ [cytosol] + L-Tryptophan [cytosol]
   Genes: WP_020667044.1

74. L tyrosine reversible transport via proton symport
   H+ [extracellular space] + L-Tyrosine [extracellular space] ⇌ H+ [cytosol] + L-Tyrosine [cytosol]
   Genes: WP_020667044.1

75. Uracil transport in via proton symport
   H+ [extracellular space] + Uracil [extracellular space] → H+ [cytosol] + Uracil [cytosol]
   Genes: WP_020666220.1

76. Urate permease
   H+ [extracellular space] + Urate [extracellular space] ⇌ H+ [cytosol] + Urate [cytosol]
   Genes: WP_020671232.1

77. Xanthine transport in via proton symport
   H+ [extracellular space] + Xanthine [extracellular space] → H+ [cytosol] + Xanthine [cytosol]
   Genes: WP_020671232.1

78. Xylotriose ABC transport
   ATP [cytosol] + H2O [cytosol] + Xylotriose [extracellular space] → ADP [cytosol] + H+ [cytosol] + Phosphate [cytosol] + Xylotriose [cytosol]

79. D-xylose transport via ABC system
   ATP [cytosol] + H2O [cytosol] + D-Xylose [extracellular space] → ADP [cytosol] + H+ [cytosol] + Phosphate [cytosol] + D-Xylose [cytosol]
   Genes: (WP_020668041.1 and WP_020668042.1 and WP_020668043.1) or (WP_020674126.1 and WP_026361132.1 and WP_040407911.1) or (WP_020674282.1 and WP_026361497.1 and WP_084628751.1)

80. Xylobiose ABC transport
   ATP [cytosol] + H2O [cytosol] + Xylobiose [extracellular space] → ADP [cytosol] + H+ [cytosol] + Phosphate [cytosol] + Xylobiose [cytosol]

81. D-xylose transport in via proton symport
   H+ [extracellular space] + D-Xylose [extracellular space] → H+ [cytosol] + D-Xylose [cytosol]
   Genes: WP_026361119.1

82. Zinc transport via ABC system, EC 3.6.3.5
   ATP [cytosol] + H2O [cytosol] + Zinc [extracellular space] → ADP [cytosol] + H+ [cytosol] + Phosphate [cytosol] + Zinc [cytosol]

83. Calcium transport inout via proton antiporter
   Calcium [cytosol] + H+ [extracellular space] ⇌ H+ [cytosol] + Calcium [extracellular space]
   Genes: WP_020670800.1

84. Citrate transport in via Ca complex
   Calcium [extracellular space] + Citrate [extracellular space] + H+ [extracellular space] → Calcium [cytosol] + Citrate [cytosol] + H+ [cytosol]
   Genes: WP_020667269.1

85. Copper transport via ABC system, EC 3.6.3.4
   ATP [cytosol] + H2O [cytosol] + Cu2+ [extracellular space] → ADP [cytosol] + Cu2+ [cytosol] + H+ [cytosol] + Phosphate [cytosol]
   Genes: WP_020672279.1

86. Copper export via ATPase, EC 3.6.3.4
   ATP [cytosol] + Cu2+ [cytosol] + H2O [cytosol] → ADP [cytosol] + H+ [cytosol] + Phosphate [cytosol] + Cu2+ [extracellular space]
   Genes: WP_020672279.1 or WP_020672939.1 or WP_020674180.1

87. Potassium ABC transporter, EC 3.6.3.12
   ATP [cytosol] + H2O [cytosol] + Potassium [extracellular space] → ADP [cytosol] + H+ [cytosol] + Potassium [cytosol] + Phosphate [cytosol]
   Genes: WP_020671193.1 and WP_020671195.1 and WP_026360971.1

88. NAKtr
   Potassium [cytosol] + Sodium [extracellular space] → Sodium [cytosol] + Potassium [extracellular space]
   Genes: WP_020672065.1

Genes: WP_020666081.1, WP_020667044.1, WP_051116281.1, WP_020672440.1, WP_026361119.1, WP_020671412.1, WP_051116620.1, WP_020670800.1, WP_020670546.1, WP_020670547.1, WP_020670548.1, WP_020670549.1, WP_020667269.1, WP_026360289.1, WP_020672279.1, WP_020672939.1, WP_020674180.1, WP_051116383.1, WP_020667762.1, WP_020670336.1, WP_020670488.1, WP_026360793.1, WP_020672320.1, WP_026361228.1, WP_020666469.1, WP_020670071.1, WP_020670832.1, WP_051116614.1, WP_084628173.1, WP_020668041.1, WP_020668042.1, WP_020668043.1, WP_020672009.1, WP_020669942.1, WP_020669943.1, WP_020671632.1, WP_026361088.1, WP_020669233.1, WP_020669389.1, WP_020668174.1, WP_020669000.1, WP_020666020.1, WP_020670064.1, WP_020670884.1, WP_020666446.1, WP_020666813.1, WP_040405686.1, WP_040407875.1, WP_026360340.1, WP_020668183.1, WP_020669155.1, WP_020671193.1, WP_020671195.1, WP_026360971.1, WP_040405698.1, WP_020671873.1, WP_020668050.1, WP_020665899.1, WP_020672065.1, WP_020669688.1, WP_020672258.1, WP_020667927.1, WP_020669464.1, WP_026360687.1, WP_020669827.1, WP_020666220.1, WP_020671232.1, WP_020674126.1, WP_026361132.1, WP_040407911.1, WP_020674282.1, WP_026361497.1, WP_084628751.1